Gut microbiome atlas model msp_1419: Glyoxylate and dicarboxylate metabolism
Organism: unclassified Sutterella (metagenomic species pangenome msp_1419)
7 reactions.
The model file names no subsystems; reactions are grouped by the subsystem or pathway that their identifiers have in BiGG, VMH, KEGG or MetaCyc, so a group may be only a fragment of its pathway.

- 2 H2O2 -> 2 H2O + O2 in the cytosol. hydrogen-peroxide:hydrogen-peroxide oxidoreductase (EC 1.11.1.6), no gene assigned.
- NAD + Formate -> NADH + CO2 in the cytosol. Formate:NAD+ oxidoreductase (EC 1.2.1.2), no gene assigned.
- H2O + NAD + Glycolaldehyde -> NADH + 2 H+ + Glycolate in the cytosol. glycolaldehyde:NAD+ oxidoreductase (EC 1.2.1.21), no gene assigned.
- O2 + Glycolate -> H2O2 + Glyoxalate in the cytosol. (S)-2-Hydroxy-acid:oxygen 2-oxidoreductase (EC 1.1.3.15), no gene assigned.
- H2O + 2-Phosphoglycolate -> Phosphate + H+ + Glycolate in the cytosol. 2-Phosphoglycolate phosphohydrolase (EC 3.1.3.18), no gene assigned.
- NADH + H+ + Tartronate semialdehyde -> NAD + Glycerate in the cytosol. (R)-Glycerate:NAD+ oxidoreductase (EC 1.1.1.60), no gene assigned.
- NADPH + H+ + Tartronate semialdehyde -> NADP + Glycerate in the cytosol. (R)-Glycerate:NADP+ oxidoreductase (EC 1.1.1.60), no gene assigned.